A KEGG organism pathway
Organism: Culex pipiens pallens (northern house mosquito) (Eukaryotes > Animals > Insects > Diptera)
The steps and any description are KEGG's general ones. This genome's genes are matched to them by orthology.

Reactions:
2-Aminoethylphosphonate => CMP-2-aminoethylphosphonate. CTP + 2-Aminoethylphosphonate <=> Diphosphate + CMP-2-aminoethylphosphonate (R04247, EC 2.7.7.14). Catalysed by ethanolamine-phosphate cytidylyltransferase: Pect (120419835).
CMP-2-aminoethylphosphonate => Diacylglyceryl-2-aminoethylphosphonate. CMP-2-aminoethylphosphonate + 1,2-Diacyl-sn-glycerol <=> CMP + Diacylglyceryl-2-aminoethylphosphonate (R04920, EC 2.7.8.1). Catalysed by ethanolaminephosphotransferase: 120420642, 120422984; choline/ethanolamine phosphotransferase: bbc (120430840).
N-Trimethyl-2-aminoethylphosphonate => CMP-N-trimethyl-2-aminoethylphosphonate. CTP + N-Trimethyl-2-aminoethylphosphonate <=> Diphosphate + CMP-N-trimethyl-2-aminoethylphosphonate (R02590, EC 2.7.7.15). Catalysed by choline-phosphate cytidylyltransferase: 120415894.
CMP-N-trimethyl-2-aminoethylphosphonate => Diacylglyceryl-N-trimethyl-2-aminoethylphosphonate. CMP-N-trimethyl-2-aminoethylphosphonate + 1,2-Diacyl-sn-glycerol <=> CMP + Diacylglyceryl-N-trimethyl-2-aminoethylphosphonate (R04922, EC 2.7.8.2). Catalysed by choline/ethanolamine phosphotransferase: bbc.

Name of this pathway: Phosphonate and phosphinate metabolism - Culex pipiens pallens (northern house mosquito)
KEGG pathway cpii00440
Class: Metabolism > Metabolism of other amino acids

Natural products containing carbon-phosphorous bonds, so-called C-P compounds, are derivatives of phosphonate and phosphinate with substitution of alkyl group for hydrogen of phosphorus-hydrogen bonds. C-P compounds have been found in many organisms, but only protists and bacteria, mostly Actinobacteria, have biosynthetic capacity. A common reaction in the biosynthetic pathway is C-P bond forming reaction from phosphoenolpyruvate (PEP) to phosphonopyruvate (PnPy) catalyzed by PEP phosphomutase. 2-Aminoethylphosphonate (AEP) is the most abundant C-P compound in the natural world. AEP derivatives include phosphonoprotein, phosphonoglycan, and phosphonolipid. Other known C-P compounds are bioactive substances used in medicine (antibiotics) and agriculture (herbicide) such as fosfomycin, FR-33289, rhizocticin, and bialaphos.
